Glycine biosynthesis in Novosphingobium sediminis

Class: Amino-acid biosynthesis. Proteins placed by automatic annotation (unreviewed entries).

Sub-pathway: glycine from L-serine
Step 1 of 1: glycine hydroxymethyltransferase (EC 2.1.2.1). Genes: glyA (NSE01_06170, A0A512AGE7)
  (6R)-5,10-methylene-5,6,7,8-tetrahydrofolate + glycine + H2O = (6S)-5,6,7,8-tetrahydrofolate + L-serine [RHEA:15481]
